Protein biosynthesis > organelle machinery > plastidial ribosome > plastidial ribosome-associated proteins > hibernation-promoting factor (PSRP1)
Davidia involucrata, MapMan bin assignment (PLAZA 5.0)

Identifier: 17.7.2.3.1
Parent bin: Protein biosynthesis > organelle machinery > plastidial ribosome > plastidial ribosome-associated proteins

Genes assigned to this bin (1):
- Dinv29211
